A KEGG organism pathway
Organism: Psychrobacillus psychrodurans (Prokaryotes > Bacteria > Bacilli > Psychrobacillus)
Genes are placed on KEGG's reference pathway by orthology. The organism may not use every step.

## Reaction sequence 1
(1) L-Arginine => Agmatine. L-Arginine <=> Agmatine + CO2 (R00566, EC 4.1.1.19). Catalysed by arginine decarboxylase: ACQCPR_05750.
(2) Agmatine => Putrescine. Agmatine + H2O <=> Putrescine + Urea (R01157, EC 3.5.3.11). Catalysed by agmatinase: speB (ACQCPR_03280).
(3) New starting compound: S-Adenosyl-L-methionine => S-Adenosylmethioninamine. S-Adenosyl-L-methionine + H+ <=> S-Adenosylmethioninamine + CO2 (R00178, EC 4.1.1.50). Catalysed by S-adenosylmethionine decarboxylase: speD (ACQCPR_12185).
(4) S-Adenosylmethioninamine + Putrescine => Spermidine. S-Adenosylmethioninamine + Putrescine <=> 5'-Methylthioadenosine + Spermidine (R01920, EC 2.5.1.16). Catalysed by spermidine synthase: speE (ACQCPR_03275).

## Reaction sequence 2
(1) L-Ornithine <=> L-Glutamate 5-semialdehyde. L-Ornithine + 2-Oxoglutarate <=> L-Glutamate 5-semialdehyde + L-Glutamate (R00667, EC 2.6.1.13). Catalysed by ornithine--oxo-acid transaminase: ACQCPR_13045.
(2) L-Glutamate 5-semialdehyde <=> (S)-1-Pyrroline-5-carboxylate. L-Glutamate 5-semialdehyde <=> (S)-1-Pyrroline-5-carboxylate + H2O (R03314). Non-enzymatic.
(3) (S)-1-Pyrroline-5-carboxylate <=> L-Proline. L-Proline + NAD+ <=> (S)-1-Pyrroline-5-carboxylate + NADH + H+ (R01248, EC 1.5.1.2). Catalysed by pyrroline-5-carboxylate reductase: proC (ACQCPR_09800). Alternatively: L-Proline + NADP+ <=> (S)-1-Pyrroline-5-carboxylate + NADPH + H+ (R01251, EC 1.5.1.2). Catalysed by pyrroline-5-carboxylate reductase: proC.
(4) L-Proline => (S)-1-Pyrroline-5-carboxylate. L-Proline + Quinone <=> (S)-1-Pyrroline-5-carboxylate + Hydroquinone (R01253, EC 1.5.5.2). Catalysed by proline dehydrogenase: ACQCPR_04540.

## Further reactions
* L-Glutamate 5-semialdehyde => L-Glutamate. L-Glutamate 5-semialdehyde + NADP+ + H2O <=> L-Glutamate + NADPH + H+ (R13148, EC 1.2.1.88). Catalysed by 1-pyrroline-5-carboxylate dehydrogenase: pruA (ACQCPR_13050).
* L-Arginine => L-Ornithine. L-Arginine + H2O <=> L-Ornithine + Urea (R00551, EC 3.5.3.1). Catalysed by arginase: rocF (ACQCPR_18820).
* N(omega)-Hydroxyarginine => Nitric oxide. 2 N(omega)-Hydroxyarginine + Reduced flavodoxin + 2 Oxygen <=> 2 L-Citrulline + 2 Nitric oxide + Oxidized flavodoxin + 2 H2O (R11713, EC 1.14.14.47). Catalysed by nitric-oxide synthase, bacterial: ACQCPR_07305.
* 4-Guanidinobutanamide => 4-Guanidinobutanoate. 4-Guanidinobutanamide + H2O <=> 4-Guanidinobutanoate + Ammonia (R03180, EC 3.5.1.4). Catalysed by amidase: ACQCPR_09285.
* L-Arginine => N(omega)-Hydroxyarginine. 2 L-Arginine + 2 Reduced flavodoxin + 2 Oxygen <=> 2 N(omega)-Hydroxyarginine + 2 Oxidized flavodoxin + 2 H2O (R11712, EC 1.14.14.47). Catalysed by nitric-oxide synthase, bacterial: ACQCPR_07305.
* Putrescine => N-Acetylputrescine. Acetyl-CoA + Putrescine <=> CoA + N-Acetylputrescine (R01154, EC 2.3.1.57). Catalysed by diamine N-acetyltransferase: ACQCPR_08910, ACQCPR_14375.
* L-Glutamate 5-semialdehyde => L-Glutamate. L-Glutamate 5-semialdehyde + NAD+ + H2O <=> L-Glutamate + NADH + H+ (R00245, EC 1.2.1.88). Catalysed by 1-pyrroline-5-carboxylate dehydrogenase: pruA.
* (S)-1-Pyrroline-5-carboxylate => L-Glutamate. (S)-1-Pyrroline-5-carboxylate + NAD+ + 2 H2O <=> L-Glutamate + NADH + H+ (R00707, EC 1.2.1.88). Catalysed by 1-pyrroline-5-carboxylate dehydrogenase: pruA.
* L-Proline => Hydroxyproline. L-Proline + 2-Oxoglutarate + Oxygen <=> Hydroxyproline + Succinate + CO2 (R01252, EC 1.14.11.2). Catalysed by prolyl 4-hydroxylase: ACQCPR_13920.
* L-1-Pyrroline-3-hydroxy-5-carboxylate => Hydroxyproline. Hydroxyproline + NAD+ <=> L-1-Pyrroline-3-hydroxy-5-carboxylate + NADH + H+ (R03291, EC 1.5.1.2). Catalysed by pyrroline-5-carboxylate reductase: proC.
* L-1-Pyrroline-3-hydroxy-5-carboxylate => Hydroxyproline. Hydroxyproline + NADP+ <=> L-1-Pyrroline-3-hydroxy-5-carboxylate + NADPH + H+ (R03293, EC 1.5.1.2). Catalysed by pyrroline-5-carboxylate reductase: proC.
* L-4-Hydroxyglutamate semialdehyde => L-erythro-4-Hydroxyglutamate. L-erythro-4-Hydroxyglutamate + NADH + H+ <=> L-4-Hydroxyglutamate semialdehyde + NAD+ + H2O (R05051, EC 1.2.1.88). Catalysed by 1-pyrroline-5-carboxylate dehydrogenase: pruA.
* L-erythro-4-Hydroxyglutamate => (4R)-4-Hydroxy-2-oxoglutarate. D-Aspartate + (4R)-4-Hydroxy-2-oxoglutarate <=> Oxaloacetate + L-erythro-4-Hydroxyglutamate (R05053, EC 2.6.1.21). Catalysed by D-alanine transaminase: dat (ACQCPR_12625).
* L-1-Pyrroline-3-hydroxy-5-carboxylate => L-erythro-4-Hydroxyglutamate. L-1-Pyrroline-3-hydroxy-5-carboxylate + NAD+ + 2 H2O <=> L-erythro-4-Hydroxyglutamate + NADH + H+ (R04444, EC 1.2.1.88). Catalysed by 1-pyrroline-5-carboxylate dehydrogenase: pruA.
* L-1-Pyrroline-3-hydroxy-5-carboxylate => L-erythro-4-Hydroxyglutamate. L-1-Pyrroline-3-hydroxy-5-carboxylate + NADP+ + 2 H2O <=> L-erythro-4-Hydroxyglutamate + NADPH + H+ (R04445, EC 1.2.1.88). Catalysed by 1-pyrroline-5-carboxylate dehydrogenase: pruA.

This pathway is Arginine and proline metabolism - Psychrobacillus psychrodurans.
KEGG pathway ppsn00330
Class: Metabolism > Amino acid metabolism

## Modules complete in this genome
* Polyamine biosynthesis, arginine => agmatine => putrescine => spermidine (M00133)
* Proline degradation, proline => glutamate (M00970)
* Proline metabolism (M00972)
